Organism: Asparagus officinalis
Source: MapMan bin assignment (PLAZA 5.0)

Protein factor (1):
evm.TU.AsparagusV1_10.1347.V1.1

Protein factor (1):
evm.TU.AsparagusV1_08.2244.V1.1

Protein factor (1):
evm.TU.AsparagusV1_06.1391.V1.1

MapMan bin: RNA processing > pre-mRNA splicing > U12-type-intron-specific minor spliceosome > U11 small nuclear ribonucleoprotein particle (snRNP)
Identifier: 16.2.4.1
Parent bin: RNA processing > pre-mRNA splicing > U12-type-intron-specific minor spliceosome
Child terms with annotated genes: RNA processing > pre-mRNA splicing > U12-type-intron-specific minor spliceosome > U11 small nuclear ribonucleoprotein particle (snRNP) > protein factor (U11-35K) (1); RNA processing > pre-mRNA splicing > U12-type-intron-specific minor spliceosome > U11 small nuclear ribonucleoprotein particle (snRNP) > protein factor (U11-48K) (1); RNA processing > pre-mRNA splicing > U12-type-intron-specific minor spliceosome > U11 small nuclear ribonucleoprotein particle (snRNP) > protein factor (U11-59K) (1)
